# Nup62
Organism: Mus musculus (translated from human by orthology)
Evidence: text mining, prediction, high-throughput screens or automatic expansion of pathway diagrams; not curated as such by hand
Identifier: Q63850
Protein name: Nuclear pore glycoprotein p62

Text-mined or predicted regulation:
1. Transcription factors without a cited paper, each regulates transcription of Nup62: E2f6, Max, Nrf1 [ENCODE-proximal]; Myc [RegNetwork, TRED, DoRothEA confidence D]
2. Phosphorylation at Ser412 by Csnk2a1 [PhosphoNetworks]; Mapk14 [PhosphoNetworks]